Pathway: Phosphonate and phosphinate metabolism - Vitis riparia (riverbank grape)
KEGG pathway vri00440
Organism: Vitis riparia (riverbank grape) (Eukaryotes > Plants > Eudicots > Grape family)
Genes are placed on KEGG's reference pathway by orthology. The organism may not use every step.
Class: Metabolism > Metabolism of other amino acids

Reactions
2-Aminoethylphosphonate => CMP-2-aminoethylphosphonate. CTP + 2-Aminoethylphosphonate <=> Diphosphate + CMP-2-aminoethylphosphonate (R04247, EC 2.7.7.14). Catalysed by ethanolamine-phosphate cytidylyltransferase: 117909815, 117920375.
CMP-2-aminoethylphosphonate => Diacylglyceryl-2-aminoethylphosphonate. CMP-2-aminoethylphosphonate + 1,2-Diacyl-sn-glycerol <=> CMP + Diacylglyceryl-2-aminoethylphosphonate (R04920, EC 2.7.8.1). Catalysed by ethanolaminephosphotransferase: 117912920.
N-Trimethyl-2-aminoethylphosphonate => CMP-N-trimethyl-2-aminoethylphosphonate. CTP + N-Trimethyl-2-aminoethylphosphonate <=> Diphosphate + CMP-N-trimethyl-2-aminoethylphosphonate (R02590, EC 2.7.7.15). Catalysed by choline-phosphate cytidylyltransferase: 117911332, 117924053.
